Organism: Peribacillus saganii. Proteins placed by automatic annotation (unreviewed entries).

Member: 6-carboxytetrahydropterin synthase (EC 4.1.2.50). Genes: queD (D0469_18165, A0A372LFZ1)
  7,8-dihydroneopterin 3'-triphosphate + H2O = 6-carboxy-5,6,7,8-tetrahydropterin + triphosphate + acetaldehyde + 2 H(+) [RHEA:27966]
Member: 7-carboxy-7-deazaguanine synthase (EC 4.3.99.3). Genes: queE (D0469_18170, A0A372LE75)
  6-carboxy-5,6,7,8-tetrahydropterin + H(+) = 7-carboxy-7-carbaguanine + NH4(+) [RHEA:27974]
Member: 7-cyano-7-deazaguanine synthase (EC 6.3.4.20). Genes: queC (D0469_18160, A0A372LE07)
  7-carboxy-7-carbaguanine + NH4(+) + 2 ATP = 7-cyano-7-carbaguanine + 2 AMP + 2 diphosphate + 2 H(+) [RHEA:27982]

Pathway: 7-cyano-7-deazaguanine biosynthesis (purine metabolism) in Peribacillus saganii.
